UDP-α-D-galacturonate biosynthesis I (from UDP-D-glucuronate)

Organism: Brassica oleracea var. capitata
Source: Boleracea_capitataCyc enzyme list, placed on PMN pathways by enzyme name (computationally predicted pathway/genome database)

Reactions in order:
1. UDP-α-D-glucuronate => UDP-α-D-galacturonate (EC 5.1.3.6; UDP-GLUCURONATE-4-EPIMERASE-RXN)
   enzyme: UDP-glucuronate 4-epimerase, encoded by Bol037324, Bol029542, Bol042416, Bol020087, Bol033667, Bol045218, Bol028700

Genes (7): Bol037324, Bol029542, Bol042416, Bol020087, Bol033667, Bol045218, Bol028700

Identifier: PWY-4861
Synonyms: UDP-galacturonic acid biosynthesis; UDP-GalA biosynthesis; UDP-D-galacturonate biosynthesis I (from UDP-D-glucuronate)
Pathway class: UDP-sugar Biosynthesis
Part of: UDP-sugars interconversion
Evidence in the reference record: computational

Summary (from the reference record of this pathway):
General Information: Galacturonate (GalA) is a major sugar residue of plant polysaccharides and a minor component of some plant arabinogalactan proteins [PMID 8727785]. GalA is also found in various cell-surface polysaccharides of different Gram-negative and Gram-positive bacteria (for review, see [PMID 15563616]). The incorporation of GalA into those polysaccharides is performed by transfer of the GalA residue from its activated nucleotide-sugar form: UDP-α-D-galacturonate (UDP-GalA). This nucleotide sugar is formed through the conversion of UDP-α-D-glucuronate (UDP-GlcA) to UDP-GalA by a nucleotide-sugar 4-epimerase. For some plants, the UDP-α-D-glucuronate biosynthesis (from myo-inositol) leading to the formation of UDP-GlcA from myo-inositol was shown to be a major source of UDP-GalA. However, myo-inositol is not always a quantitatively important source of carbon for cell wall uronide and pentose units.
